Pathway: Phenylalanine, tyrosine and tryptophan biosynthesis - Buceros rhinoceros silvestris (rhinoceros hornbill)
KEGG pathway brhi00400
Organism: Buceros rhinoceros silvestris (rhinoceros hornbill) (Eukaryotes > Animals > Birds > other Telluraves)
Genes are placed on KEGG's reference pathway by orthology. The organism may not use every step.
Class: Metabolism > Amino acid metabolism

Reactions
Phenylpyruvate <=> L-Phenylalanine. L-Phenylalanine + 2-Oxoglutarate <=> Phenylpyruvate + L-Glutamate (R00694, EC 2.6.1.1, 2.6.1.5). Catalysed by tyrosine aminotransferase: TAT (104490360); aspartate aminotransferase, cytoplasmic: GOT1 (104499071); aspartate aminotransferase, mitochondrial: GOT2 (104496677).
3-(4-Hydroxyphenyl)pyruvate <=> L-Tyrosine. L-Tyrosine + 2-Oxoglutarate <=> 3-(4-Hydroxyphenyl)pyruvate + L-Glutamate (R00734, EC 2.6.1.1, 2.6.1.5). Catalysed by tyrosine aminotransferase: TAT; aspartate aminotransferase, cytoplasmic: GOT1; aspartate aminotransferase, mitochondrial: GOT2.
L-Phenylalanine => Phenylpyruvate. L-Phenylalanine + H2O + Oxygen <=> Phenylpyruvate + Ammonia + Hydrogen peroxide (R00689, EC 1.4.3.2). Catalysed by L-amino-acid oxidase: IL4I1 (104496365).
L-Phenylalanine => L-Tyrosine. Tetrahydrobiopterin + L-Phenylalanine + Oxygen <=> Dihydrobiopterin + L-Tyrosine + H2O (R01795, EC 1.14.16.1). Catalysed by phenylalanine-4-hydroxylase: PAH (104489201).
L-Tyrosine => 3-(4-Hydroxyphenyl)pyruvate. L-Tyrosine + H2O + Oxygen <=> 3-(4-Hydroxyphenyl)pyruvate + Ammonia + Hydrogen peroxide (R00729, EC 1.4.3.2). Catalysed by L-amino-acid oxidase: IL4I1.
